Organism: Fasciola hepatica. Proteins placed by automatic annotation (unreviewed entries).

Member: diphthine--ammonia ligase (EC 6.3.1.14). Genes: D915_005776 (A0A4E0RQP7)
  diphthine-[translation elongation factor 2] + NH4(+) + ATP = diphthamide-[translation elongation factor 2] + AMP + diphosphate + H(+) [RHEA:19753]
Member: 2-(3-amino-3-carboxypropyl)histidine synthase (EC 2.5.1.108). Genes: D915_008619 (A0A4E0QZ29)
  L-histidyl-[translation elongation factor 2] + S-adenosyl-L-methionine = 2-[(3S)-amino-3-carboxypropyl]-L-histidyl-[translation elongation factor 2] + S-methyl-5'-thioadenosine + H(+) [RHEA:36783]
Member: diphthine methyl ester synthase (EC 2.1.1.314). Genes: D915_009198 (A0A2H1BWV7)
  2-[(3S)-amino-3-carboxypropyl]-L-histidyl-[translation elongation factor 2] + 4 S-adenosyl-L-methionine = diphthine methyl ester-[translation elongation factor 2] + 4 S-adenosyl-L-homocysteine + 3 H(+) [RHEA:42652]
Other members. Genes: D915_009644 (A0A4E0R0Z1)

Pathway: peptidyl-diphthamide biosynthesis (protein modification) in Fasciola hepatica.
